Mycolic acid biosynthesis in Saccharothrix syringae

Class: Lipid metabolism. Proteins placed by automatic annotation (unreviewed entries).

Member: enoyl-[acyl-carrier-protein] reductase (NADH) (EC 1.3.1.9). Genes: fabI (EKG83_34400, A0A5Q0H6N4)
  a 2,3-saturated acyl-[ACP] + NAD(+) = a (2E)-enoyl-[ACP] + NADH + H(+) [RHEA:10240]
